Organism: Allium sativum
Source: MapMan bin assignment (PLAZA 5.0)

Genes assigned to this bin (4):
Asa1G01406 Asa1G04433 Asa3G03667 Asa3G03671

MapMan bin: Protein translocation > nucleus > nucleocytoplasmic transport > nuclear pore complex (NPC) > nuclear basket > nucleoporin (NUP1/NUP136)
Identifier: 23.5.1.1.5.3
Parent bin: Protein translocation > nucleus > nucleocytoplasmic transport > nuclear pore complex (NPC) > nuclear basket
